DUMP biosynthesis in Trametes cinnabarina

Class: Pyrimidine metabolism. Proteins placed by automatic annotation (unreviewed entries).

Sub-pathway: dUMP from dCTP (dUTP route)
Step 2 of 2: dUTP diphosphatase (EC 3.6.1.23). Genes: BN946_scf184325.g17 (A0A060SJP2)
  dUTP + H2O = dUMP + diphosphate + H(+) [RHEA:10248]
